Organism: Brachypodium stacei
Source: PlantRegMap
Method: promoter scan with the factor's binding motif, no further support

Genes with the motif in their promoter (159):
Brast01G002400, Brast01G014200, Brast01G040100, Brast01G045000, Brast01G070000, Brast01G084400, Brast01G091200, Brast01G120200, Brast01G200200, Brast01G206800, Brast01G292600, Brast01G304600, Brast01G361500, Brast01G361700, Brast01G369500, Brast01G380100, Brast01G385000, Brast02G009500, Brast02G023400, Brast02G043000, Brast02G069300, Brast02G090800, Brast02G092400, Brast02G121100, Brast02G121500,
Brast02G121600, Brast02G129200, Brast02G130000, Brast02G151500, Brast02G174500, Brast02G181700, Brast02G188700, Brast02G216600, Brast02G224900, Brast02G237200, Brast02G256300, Brast02G286400, Brast02G286900, Brast02G318500, Brast02G330900, Brast02G334900, Brast02G388400, Brast03G077800, Brast03G127800, Brast03G156800, Brast03G156900, Brast03G163600, Brast03G188000, Brast03G194000, Brast03G254600,
Brast03G295700, Brast03G295800, Brast03G299400, Brast03G303200, Brast03G309600, Brast04G034800, Brast04G045600, Brast04G048400, Brast04G082500, Brast04G176300, Brast04G191100, Brast04G202200, Brast04G233800, Brast04G235100, Brast04G266300, Brast04G279200, Brast04G281900, Brast04G283900, Brast04G300600, Brast04G318300, Brast04G334900, Brast04G341900, Brast05G022600, Brast05G038800, Brast05G038900,
Brast05G048800, Brast05G095200, Brast05G101300, Brast05G159500, Brast05G172500, Brast05G210300, Brast05G210400, Brast05G217500, Brast05G231900, Brast05G239100, Brast05G260400, Brast05G263300, Brast05G288500, Brast05G291300, Brast05G298600, Brast05G298700, Brast06G009800, Brast06G024600, Brast06G046700, Brast06G046900, Brast06G048400, Brast06G063200, Brast06G080200, Brast06G101600, Brast06G148600,
Brast06G223200, Brast07G061900, Brast07G080500, Brast07G099100, Brast07G101300, Brast07G112500, Brast07G140400, Brast07G169800, Brast07G174400, Brast07G187800, Brast07G200000, Brast08G031500, Brast08G039400, Brast08G053700, Brast08G060400, Brast08G067400, Brast08G069600, Brast08G069800, Brast08G079000, Brast08G098600, Brast08G102800, Brast08G137600, Brast08G144900, Brast08G152600, Brast08G168300,
Brast08G170300, Brast08G184900, Brast08G203600, Brast08G208400, Brast08G237300, Brast08G238900, Brast08G246400, Brast09G022800, Brast09G031400, Brast09G043800, Brast09G072200, Brast09G105400, Brast09G134800, Brast09G176500, Brast09G179900, Brast09G180300, Brast09G192800, Brast09G216400, Brast09G218900, Brast09G223200, Brast09G228200, Brast09G228300, Brast09G239600, Brast09G246700, Brast09G264100,
Brast10G005800, Brast10G030900, Brast10G033700, Brast10G053600, Brast10G063400, Brast10G091100, Brast10G099000, Brast10G147100, Brast10G153300

Regulon: Brast09G068400 targets
